Organism: Mus musculus (translated from human by orthology)
Evidence: text mining, prediction, high-throughput screens or automatic expansion of pathway diagrams; not curated as such by hand

Text-mined or predicted regulation:
Phosphorylation at Ser78 by Map3k7 [PhosphoNetworks]
Phosphorylation at Ser188 by Pik3c3 [PhosphoNetworks]
Phosphorylation at Ser289 by Pik3c3 [PhosphoNetworks]
Phosphorylation at Ser291 by Pik3c3 [PhosphoNetworks]
Phosphorylation at Ser315 by Map3k7 [PhosphoNetworks]
Phosphorylation at Ser321 by Pik3c3 [PhosphoNetworks]
Phosphorylation at Ser443 by Pik3c3 [PhosphoNetworks]
Phosphorylation at Ser453 by Pik3c3 [PhosphoNetworks]
Phosphorylation at Ser455 by Pik3c3 [PhosphoNetworks]

Target: Srsf4
Identifier: Q8VE97
Protein name: Serine/arginine-rich splicing factor 4